A KEGG organism pathway
Organism: Candidatus Sulfidibacterium hydrothermale (Prokaryotes > Bacteria > Bacteroidota > Sulfidibacterium)
Derived from the reference map by orthology, which does not show that the pathway is active here.

Interactions and regulation (reference wiring, genes placed by orthology):
  LA303_00645 [acrA]/LA303_01885 [acrA]/LA303_05445 [acrA] binds LA303_00650 [acrB]/LA303_01880 [acrB]/LA303_05450 [acrB].
  The complex of LA303_00645 [acrA]/LA303_01885 [acrA]/LA303_05445 [acrA] + LA303_00650 [acrB]/LA303_01880 [acrB]/LA303_05450 [acrB] binds LA303_00640 [tolC] group (LA303_00640 [tolC], LA303_01715 [tolC], LA303_02910 [tolC], LA303_03650 [tolC], LA303_06500 [tolC], LA303_12295 [tolC], LA303_12555 [tolC]).
  lpxA activates KDO2-lipid A.

Genes:
  LA303_13370: N-acetylmuramoyl-L-alanine amidase [K01448; EC 3.5.1.28]
  LA303_05500: peptidylprolyl isomerase [K03767; EC 5.2.1.8]
  LA303_06265: FKBP-type peptidyl-prolyl cis-trans isomerase [K03767; EC 5.2.1.8]
  LA303_00645: efflux RND transporter periplasmic adaptor subunit [K03585]
  LA303_01885: efflux RND transporter periplasmic adaptor subunit [K03585]
  LA303_05445: efflux RND transporter periplasmic adaptor subunit [K03585]
  LA303_00650: efflux RND transporter permease subunit [K18138]
  LA303_01880: efflux RND transporter permease subunit [K18138]
  LA303_05450: efflux RND transporter permease subunit [K18138]
  LA303_00640: TolC family protein [K12340]
  LA303_01715: TolC family protein [K12340]
  LA303_02910: TolC family protein [K12340]
  LA303_03650: TolC family protein [K12340]
  LA303_06500: TolC family protein [K12340]
  LA303_12295: TolC family protein [K12340]
  LA303_12555: TolC family protein [K12340]
  lpxA (LA303_06755): acyl-ACP--UDP-N-acetylglucosamine O-acyltransferase [K00677; EC 2.3.1.129]

This pathway is Cationic antimicrobial peptide (CAMP) resistance - Candidatus Sulfidibacterium hydrothermale.
KEGG pathway shyr01503
Class: Human Diseases > Drug resistance: antimicrobial
